# Multi-process regulation > phosphatidylinositol and inositol phosphate system > biosynthesis > inositol phosphate kinase activities

Organism: Arabidopsis thaliana
Source: MapMan bin assignment (MapMan store resource 532)

Multi-process regulation > phosphatidylinositol and inositol phosphate system > biosynthesis > inositol phosphate kinase activities > inositol pentakisphosphate kinase (IPK1) (6):
- AT1G22100 (Inositol-pentakisphosphate 2-kinase family protein)
- AT1G58643 (Inositol-pentakisphosphate 2-kinase family protein)
- AT1G58936 (Inositol-pentakisphosphate 2-kinase family protein)
- AT1G59171 (Inositol-pentakisphosphate 2-kinase family protein)
- AT1G59312 (Inositol-pentakisphosphate 2-kinase family protein)
- IPK1 (inositol-pentakisphosphate 2-kinase 1)

Multi-process regulation > phosphatidylinositol and inositol phosphate system > biosynthesis > inositol phosphate kinase activities > inositol polyphosphate multikinase (IPK2) (2):
- IPK2a (inositol polyphosphate kinase 2 alpha)
- IPK2BETA (inositol polyphosphate kinase 2 beta)

Multi-process regulation > phosphatidylinositol and inositol phosphate system > biosynthesis > inositol phosphate kinase activities > inositol polyphosphate kinase (ITPK) (3):
- AT4G08170 (Inositol 1,3,4-trisphosphate 5/6-kinase family protein)
- ITPK1 (Inositol 1,3,4-trisphosphate 5/6-kinase family protein)
- AT4G33770 (Inositol 1,3,4-trisphosphate 5/6-kinase family protein)

Multi-process regulation > phosphatidylinositol and inositol phosphate system > biosynthesis > inositol phosphate kinase activities > inositol trisphosphate kinase (ITPK4) (1):
- ITPK4 (inositol 1,3,4-trisphosphate 5/6-kinase 4)

Multi-process regulation > phosphatidylinositol and inositol phosphate system > biosynthesis > inositol phosphate kinase activities > bifunctional inositol pyrophosphate kinase and phosphatase (VIP) (2):
AT3G01310, AT5G15070

Identifier: 27.6.1.5
Parent bin: Multi-process regulation > phosphatidylinositol and inositol phosphate system > biosynthesis
Child terms with annotated genes: Multi-process regulation > phosphatidylinositol and inositol phosphate system > biosynthesis > inositol phosphate kinase activities > inositol pentakisphosphate kinase (IPK1) (6); Multi-process regulation > phosphatidylinositol and inositol phosphate system > biosynthesis > inositol phosphate kinase activities > inositol polyphosphate multikinase (IPK2) (2); Multi-process regulation > phosphatidylinositol and inositol phosphate system > biosynthesis > inositol phosphate kinase activities > inositol polyphosphate kinase (ITPK) (3); Multi-process regulation > phosphatidylinositol and inositol phosphate system > biosynthesis > inositol phosphate kinase activities > inositol trisphosphate kinase (ITPK4) (1); Multi-process regulation > phosphatidylinositol and inositol phosphate system > biosynthesis > inositol phosphate kinase activities > bifunctional inositol pyrophosphate kinase and phosphatase (VIP) (2)
